(R)-mevalonate biosynthesis in Anhinga rufa

Class: Metabolic intermediate biosynthesis. Proteins placed by automatic annotation (unreviewed entries).

Sub-pathway: (R)-mevalonate from acetyl-CoA
Step 2 of 3: hydroxymethylglutaryl-CoA synthase (EC 2.3.3.10). Genes: Hmgcs2 (ANHRUF_R02289, A0A7L3G1Z1), Hmgcs1 (ANHRUF_R02653, A0A7L3G9L1)
  acetoacetyl-CoA + acetyl-CoA + H2O = (3S)-3-hydroxy-3-methylglutaryl-CoA + CoA + H(+) [RHEA:10188]
